MapMan bin: Vesicle trafficking > endocytic trafficking > ubiquitylated cargo adaptation > cargo deubiquitination > deubiquitinase (AMSH)
Species: Selaginella moellendorffii
Database: MapMan bin assignment (PLAZA 5.0)
Identifier: 22.4.3.2.1
Parent bin: Vesicle trafficking > endocytic trafficking > ubiquitylated cargo adaptation > cargo deubiquitination

Genes assigned to this bin (2):
- SMO328G0038
- SMO356G0165
